Tricarboxylic acid cycle in Deinococcus puniceus

Class: Carbohydrate metabolism. Proteins placed by automatic annotation (unreviewed entries).

Sub-pathway: isocitrate from oxaloacetate
Step 1 of 2: citrate synthase (unknown stereospecificity) (EC 2.3.3.16); citrate (Si)-synthase (EC 2.3.3.1). Genes: SU48_09070 (A0A172TA73)
  oxaloacetate + acetyl-CoA + H2O = citrate + CoA + H(+) [RHEA:16845]
Step 2 of 2: aconitate hydratase (EC 4.2.1.3); 2-methylisocitrate dehydratase (EC 4.2.1.99). Genes: SU48_05675 (A0A172T8K5)
  citrate = D-threo-isocitrate [RHEA:10336]
  (2S,3R)-3-hydroxybutane-1,2,3-tricarboxylate = 2-methyl-cis-aconitate + H2O [RHEA:17941]

Sub-pathway: succinate from succinyl-CoA (ligase route)
Step 1 of 1: succinate--CoA ligase (ADP-forming) (EC 6.2.1.5); succinate--CoA ligase (GDP-forming) (EC 6.2.1.4). Genes: sucD (SU48_07355, A0A172T9J9), sucC (SU48_07360, A0A172T9K0)
  succinate + ATP + CoA = succinyl-CoA + ADP + phosphate [RHEA:17661]
  GTP + succinate + CoA = succinyl-CoA + GDP + phosphate [RHEA:22120]

Sub-pathway: fumarate from succinate (eukaryal route)
Step 1 of 1: succinate dehydrogenase (EC 1.3.5.1). Genes: SU48_08585 (A0A172T9Y8)
  a quinone + succinate = fumarate + a quinol [RHEA:40523]

Sub-pathway: (S)-malate from fumarate
Step 1 of 1: fumarate hydratase (EC 4.2.1.2). Genes: fumC (SU48_00490, A0A172T630)
  (S)-malate = fumarate + H2O [RHEA:12460]
